A KEGG organism pathway
Organism: Methylomonas denitrificans (Prokaryotes > Bacteria > other Gammaproteobacteria > Methylomonas)
Projected from a reference pathway through KEGG orthologs, so not all of it need apply to this organism.

[Genes]
JT25_011265: hypothetical protein [K24915]
JT25_020925: glucosylceramidase [K01201; EC 3.2.1.45]

Name of this pathway: Lysosome - Methylomonas denitrificans
KEGG pathway mdn04142
Class: Cellular Processes > Transport and catabolism
